Clusters of the STRING functional association network
Organism: Corchorus capsularis

Mixed, incl. Ovate protein family, and Phloem protein 2: CCACVL1_26496, CCACVL1_26303, CCACVL1_24731, CCACVL1_24445, CCACVL1_23122, CCACVL1_22184, CCACVL1_20031, CCACVL1_17755, CCACVL1_17335, CCACVL1_12350, CCACVL1_09033, CCACVL1_08795, CCACVL1_06641, CCACVL1_05169, CCACVL1_05008
Mixed, incl. Putative nuclear localisation signal, and CASP-like protein 5: CCACVL1_26496, CCACVL1_23122, CCACVL1_17755, CCACVL1_17335, CCACVL1_08795, CCACVL1_06641, CCACVL1_05008
Mixed, incl. Protein DEHYDRATION-INDUCED 19, and Putative S-adenosyl-L-methionine-dependent methyltransferase: CCACVL1_24731, CCACVL1_24445, CCACVL1_22184, CCACVL1_20031, CCACVL1_12350, CCACVL1_09033, CCACVL1_05169
Mostly uncharacterized, incl. FR47-like protein, and GAGA binding protein-like family: CCACVL1_26504, CCACVL1_26370, CCACVL1_26245, CCACVL1_23871, CCACVL1_23791, CCACVL1_21616, CCACVL1_21038, CCACVL1_19448, CCACVL1_16740, CCACVL1_15944, CCACVL1_14320, CCACVL1_07024, CCACVL1_05631, CCACVL1_03150, CCACVL1_03079
Mixed, incl. GAGA binding protein-like family, and BTB/POZ domain-containing protein: CCACVL1_26245, CCACVL1_23871, CCACVL1_21038, CCACVL1_07024, CCACVL1_05631
Mixed, incl. Cytokinin-induced F-Box protein AT3G44326-like, and Anthocyanin biosynthesis: CCACVL1_23791, CCACVL1_19448, CCACVL1_16740, CCACVL1_14320, CCACVL1_03150, CCACVL1_03079
Mostly uncharacterized, incl. Asymmetric cell division, and F-box protein AUF1-like: CCACVL1_29886, CCACVL1_27799, CCACVL1_26709, CCACVL1_26590, CCACVL1_26529, CCACVL1_26125, CCACVL1_23481, CCACVL1_22818, CCACVL1_21827, CCACVL1_21706, CCACVL1_19937, CCACVL1_18884, CCACVL1_18222, CCACVL1_17032, CCACVL1_14901, CCACVL1_11203, CCACVL1_10164, CCACVL1_09709, CCACVL1_07629, CCACVL1_05363, CCACVL1_04164, CCACVL1_02677, CCACVL1_01992, CCACVL1_01994, CCACVL1_00708, CCACVL1_00405
Mixed, incl. Asymmetric cell division, and F-box protein AUF1-like: CCACVL1_29886, CCACVL1_26529, CCACVL1_23481, CCACVL1_21706, CCACVL1_19937, CCACVL1_18884, CCACVL1_18222, CCACVL1_11203, CCACVL1_10164, CCACVL1_07629, CCACVL1_05363, CCACVL1_01994
Mixed, incl. Asymmetric cell division, and Receptor-like protein kinase ANXUR1-like: CCACVL1_26529, CCACVL1_23481, CCACVL1_19937, CCACVL1_18884, CCACVL1_18222, CCACVL1_10164, CCACVL1_05363
F-box protein AUF1-like, and Formation of anatomical boundary: CCACVL1_29886, CCACVL1_21706, CCACVL1_11203, CCACVL1_07629, CCACVL1_01994
Mostly uncharacterized, incl. AT4G37440-like, and Protein of unknown function DUF1191: CCACVL1_27799, CCACVL1_26709, CCACVL1_26125, CCACVL1_22818, CCACVL1_21827, CCACVL1_14901, CCACVL1_09709, CCACVL1_04164, CCACVL1_02677, CCACVL1_01992, CCACVL1_00708, CCACVL1_00405
Mixed, incl. Protein of unknown function DUF1191, and Specification of floral organ identity: CCACVL1_27799, CCACVL1_22818, CCACVL1_21827, CCACVL1_00708, CCACVL1_00405
Mixed, incl. AT4G37440-like, and PAN-like domain: CCACVL1_26709, CCACVL1_14901, CCACVL1_09709, CCACVL1_02677, CCACVL1_01992
Mixed, incl. Transcription factor PIF3-like, and DELLA, N-terminal domain superfamily: CCACVL1_30904, CCACVL1_27219, CCACVL1_23986, CCACVL1_22861, CCACVL1_17259, CCACVL1_14802, CCACVL1_14073, CCACVL1_12703, CCACVL1_09740, CCACVL1_09734, CCACVL1_09484, CCACVL1_09482, CCACVL1_07116, CCACVL1_04334
DELLA, N-terminal domain superfamily, and Gibberellin binding: CCACVL1_27219, CCACVL1_23986, CCACVL1_22861, CCACVL1_14802, CCACVL1_14073, CCACVL1_12703
Transcription factor PIF3-like, and Detection of visible light: CCACVL1_17259, CCACVL1_09740, CCACVL1_09734, CCACVL1_09482, CCACVL1_07116
Mixed, incl. LysM and putative peptidoglycan-binding domain-containing protein 1-4, and Early nodulin-like protein domain: CCACVL1_26050, CCACVL1_25148, CCACVL1_15182, CCACVL1_11219, CCACVL1_04184
Mixed, incl. Glycoprotein, and MACPF domain-containing protein CAD1/NSL1-like: CCACVL1_25955, CCACVL1_25437, CCACVL1_25020, CCACVL1_23891, CCACVL1_23354, CCACVL1_22927, CCACVL1_22847, CCACVL1_21524, CCACVL1_21179, CCACVL1_21089, CCACVL1_20937, CCACVL1_19959, CCACVL1_19696, CCACVL1_19695, CCACVL1_18028, CCACVL1_17955, CCACVL1_17519, CCACVL1_17277, CCACVL1_17075, CCACVL1_16529, CCACVL1_16312, CCACVL1_16310, CCACVL1_16311, CCACVL1_16271, CCACVL1_16272, CCACVL1_15172, CCACVL1_14231, CCACVL1_14227, CCACVL1_13935, CCACVL1_13827, CCACVL1_11975, CCACVL1_11974, CCACVL1_11961, CCACVL1_11698, CCACVL1_11518, CCACVL1_11261, CCACVL1_10258, CCACVL1_09867, CCACVL1_09394, CCACVL1_09195, CCACVL1_07893, CCACVL1_07887, CCACVL1_07499, CCACVL1_06993, CCACVL1_06863, CCACVL1_05933, CCACVL1_05532, CCACVL1_04922, CCACVL1_03882, CCACVL1_02586, CCACVL1_02581, CCACVL1_00911, CCACVL1_00487, CCACVL1_00050
Mixed, incl. Glycoprotein, and ALOG family: CCACVL1_25955, CCACVL1_25020, CCACVL1_23354, CCACVL1_22847, CCACVL1_21179, CCACVL1_20937, CCACVL1_19959, CCACVL1_19696, CCACVL1_19695, CCACVL1_18028, CCACVL1_17955, CCACVL1_17519, CCACVL1_17277, CCACVL1_17075, CCACVL1_16529, CCACVL1_16312, CCACVL1_16310, CCACVL1_16311, CCACVL1_16271, CCACVL1_16272, CCACVL1_15172, CCACVL1_14231, CCACVL1_14227, CCACVL1_13935, CCACVL1_13827, CCACVL1_11961, CCACVL1_11518, CCACVL1_11261, CCACVL1_10258, CCACVL1_09867, CCACVL1_09394, CCACVL1_09195, CCACVL1_07893, CCACVL1_07499, CCACVL1_06863, CCACVL1_05933, CCACVL1_05532, CCACVL1_04922, CCACVL1_03882, CCACVL1_02586, CCACVL1_02581, CCACVL1_00911, CCACVL1_00050
Mixed, incl. Glycoprotein, and ALOG family: CCACVL1_25955, CCACVL1_23354, CCACVL1_22847, CCACVL1_21179, CCACVL1_19959, CCACVL1_19696, CCACVL1_19695, CCACVL1_18028, CCACVL1_17955, CCACVL1_17519, CCACVL1_17277, CCACVL1_17075, CCACVL1_16529, CCACVL1_16312, CCACVL1_16310, CCACVL1_16311, CCACVL1_16271, CCACVL1_16272, CCACVL1_15172, CCACVL1_14231, CCACVL1_14227, CCACVL1_13827, CCACVL1_11961, CCACVL1_11518, CCACVL1_11261, CCACVL1_10258, CCACVL1_09867, CCACVL1_09394, CCACVL1_09195, CCACVL1_07893, CCACVL1_07499, CCACVL1_06863, CCACVL1_05933, CCACVL1_05532, CCACVL1_03882, CCACVL1_02586, CCACVL1_02581, CCACVL1_00050
Mixed, incl. Glycoprotein, and ALOG family: CCACVL1_22847, CCACVL1_21179, CCACVL1_19959, CCACVL1_19696, CCACVL1_19695, CCACVL1_18028, CCACVL1_17955, CCACVL1_17519, CCACVL1_17277, CCACVL1_17075, CCACVL1_16529, CCACVL1_16312, CCACVL1_16311, CCACVL1_16271, CCACVL1_16272, CCACVL1_14231, CCACVL1_14227, CCACVL1_13827, CCACVL1_11961, CCACVL1_11518, CCACVL1_11261, CCACVL1_10258, CCACVL1_09867, CCACVL1_09394, CCACVL1_07893, CCACVL1_07499, CCACVL1_06863, CCACVL1_05933, CCACVL1_05532, CCACVL1_03882, CCACVL1_02586, CCACVL1_02581, CCACVL1_00050
Mixed, incl. Glycoprotein, and ALOG family: CCACVL1_22847, CCACVL1_21179, CCACVL1_19959, CCACVL1_19695, CCACVL1_18028, CCACVL1_17277, CCACVL1_17075, CCACVL1_16529, CCACVL1_16312, CCACVL1_16271, CCACVL1_16272, CCACVL1_14231, CCACVL1_14227, CCACVL1_13827, CCACVL1_11961, CCACVL1_11518, CCACVL1_11261, CCACVL1_10258, CCACVL1_09867, CCACVL1_07893, CCACVL1_07499, CCACVL1_05933, CCACVL1_05532, CCACVL1_03882, CCACVL1_02586, CCACVL1_02581, CCACVL1_00050
Mixed, incl. Glycoprotein, and ALOG family: CCACVL1_22847, CCACVL1_21179, CCACVL1_19959, CCACVL1_18028, CCACVL1_17277, CCACVL1_17075, CCACVL1_16529, CCACVL1_16271, CCACVL1_14231, CCACVL1_14227, CCACVL1_11961, CCACVL1_11518, CCACVL1_11261, CCACVL1_10258, CCACVL1_09867, CCACVL1_07893, CCACVL1_07499, CCACVL1_05933, CCACVL1_05532, CCACVL1_03882, CCACVL1_02581, CCACVL1_00050
Mixed, incl. Glycoprotein, and Transport of virus in host, cell to cell: CCACVL1_22847, CCACVL1_21179, CCACVL1_18028, CCACVL1_17075, CCACVL1_16529, CCACVL1_16271, CCACVL1_14231, CCACVL1_14227, CCACVL1_11961, CCACVL1_11518, CCACVL1_11261, CCACVL1_07893, CCACVL1_07499, CCACVL1_05532, CCACVL1_03882, CCACVL1_00050
Mixed, incl. Transport of virus in host, cell to cell, and Glycoprotein: CCACVL1_22847, CCACVL1_18028, CCACVL1_16271, CCACVL1_14231, CCACVL1_14227, CCACVL1_11961, CCACVL1_11518, CCACVL1_11261, CCACVL1_07893, CCACVL1_07499, CCACVL1_03882
Mixed, incl. RING/Ubox like zinc-binding domain, and Microtubule-associated protein, MAP65/Ase1/PRC1: CCACVL1_22847, CCACVL1_14231, CCACVL1_11961, CCACVL1_07893, CCACVL1_07499, CCACVL1_03882
Mixed, incl. Transport of virus in host, cell to cell, and ALOG family: CCACVL1_18028, CCACVL1_16271, CCACVL1_14227, CCACVL1_11518, CCACVL1_11261
Mixed, incl. Positive regulation of telomerase activity, and Glycoprotein: CCACVL1_21179, CCACVL1_17075, CCACVL1_16529, CCACVL1_05532, CCACVL1_00050
Mixed, incl. SHI protein family, and Putative S-adenosyl-L-methionine-dependent methyltransferase: CCACVL1_19959, CCACVL1_17277, CCACVL1_10258, CCACVL1_09867, CCACVL1_05933
Mixed, incl. ALOG family, and MAC/Perforin domain: CCACVL1_19695, CCACVL1_16312, CCACVL1_16272, CCACVL1_13827, CCACVL1_02586
Mixed, incl. RING/Ubox like zinc-binding domain, and ALOG family: CCACVL1_19696, CCACVL1_17955, CCACVL1_17519, CCACVL1_16311, CCACVL1_09394, CCACVL1_06863
Mixed, incl. MACPF domain-containing protein CAD1/NSL1-like, and Auxin response factor: CCACVL1_25437, CCACVL1_21524, CCACVL1_21089, CCACVL1_11974, CCACVL1_07887, CCACVL1_06993
Mixed, incl. Transport of virus in host, cell to cell, and Root cap development: CCACVL1_29537, CCACVL1_20521, CCACVL1_10632, CCACVL1_08609, CCACVL1_03125
Mixed, incl. SHI protein family, and Defense response by callose deposition: CCACVL1_30675, CCACVL1_22313, CCACVL1_16787, CCACVL1_15820, CCACVL1_15713, CCACVL1_09895
Mixed, incl. Domain of unknown function DUF3444, and MAC/Perforin domain: CCACVL1_18451, CCACVL1_17760, CCACVL1_15174, CCACVL1_10990, CCACVL1_03703, CCACVL1_02535
Mixed, incl. CYC/TB1, R domain, and SHI protein family: CCACVL1_26165, CCACVL1_17792, CCACVL1_14193, CCACVL1_13160, CCACVL1_08997, CCACVL1_07475
AUX/IAA domain, and Transport inhibitor response 1 domain: CCACVL1_30898, CCACVL1_30209, CCACVL1_28114, CCACVL1_27977, CCACVL1_27975, CCACVL1_27617, CCACVL1_27614, CCACVL1_27437, CCACVL1_27295, CCACVL1_25096, CCACVL1_23338, CCACVL1_22020, CCACVL1_21900, CCACVL1_20765, CCACVL1_18951, CCACVL1_18549, CCACVL1_17435, CCACVL1_15739, CCACVL1_15566, CCACVL1_15567, CCACVL1_14763, CCACVL1_14425, CCACVL1_13397, CCACVL1_13412, CCACVL1_12734, CCACVL1_12105, CCACVL1_10143, CCACVL1_09567, CCACVL1_09034, CCACVL1_08326, CCACVL1_07965, CCACVL1_06846, CCACVL1_06149, CCACVL1_05386, CCACVL1_04319, CCACVL1_01516
AUX/IAA domain, and Transport inhibitor response 1 domain: CCACVL1_30898, CCACVL1_30209, CCACVL1_28114, CCACVL1_27977, CCACVL1_27975, CCACVL1_27617, CCACVL1_27614, CCACVL1_27295, CCACVL1_25096, CCACVL1_23338, CCACVL1_22020, CCACVL1_21900, CCACVL1_20765, CCACVL1_18951, CCACVL1_18549, CCACVL1_15739, CCACVL1_15566, CCACVL1_15567, CCACVL1_14763, CCACVL1_14425, CCACVL1_13412, CCACVL1_12734, CCACVL1_12105, CCACVL1_10143, CCACVL1_09567, CCACVL1_09034, CCACVL1_06846, CCACVL1_06149, CCACVL1_05386, CCACVL1_04319, CCACVL1_01516
AUX/IAA family: CCACVL1_30209, CCACVL1_28114, CCACVL1_27977, CCACVL1_27975, CCACVL1_27614, CCACVL1_23338, CCACVL1_22020, CCACVL1_21900, CCACVL1_20765, CCACVL1_18549, CCACVL1_15739, CCACVL1_15566, CCACVL1_15567, CCACVL1_14763, CCACVL1_14425, CCACVL1_13412, CCACVL1_09567, CCACVL1_09034, CCACVL1_05386, CCACVL1_04319
AUX/IAA family: CCACVL1_28114, CCACVL1_27977, CCACVL1_27975, CCACVL1_27614, CCACVL1_23338, CCACVL1_21900, CCACVL1_18549, CCACVL1_15739, CCACVL1_14425, CCACVL1_13412, CCACVL1_09034, CCACVL1_05386
